L-phenylalanine biosynthesis in Flaviaesturariibacter aridisoli

Class: Amino-acid biosynthesis. Proteins placed by automatic annotation (unreviewed entries).

Sub-pathway: phenylpyruvate from prephenate
Step 1 of 1: prephenate dehydratase (EC 4.2.1.51). Genes: E0486_01780 (A0A4R4E4J1)
  prephenate + H(+) = 3-phenylpyruvate + CO2 + H2O [RHEA:21648]
